Lelliottia_amnigena_S10_bc10__testmultiplegenomes_RAST_fbamodel_SEED_model (TheMEMOLab/SalmonMicrobialGenomeAtlas_SMGA): Pentose and glucuronate interconversions
Organism: Lelliottia amnigena
19 reactions and 30 genes.
The model file names no subsystems; reactions are grouped by the subsystem or pathway that their identifiers have in BiGG, VMH, KEGG or MetaCyc, so a group may be only a fragment of its pathway.

- ATP + D-Ribulose → ADP + H+ + D-Ribulose5-phosphate in the cytosol_0. ATP:D-ribulose 5-phosphotransferase (EC 2.7.1.16, 2.7.1.47), encoded by Lelliottia_amnigena_S10_bc10__testmultiplegenomes.RAST.CDS.3597.
- 5-Dehydro-4-deoxy-D-glucuronate ⇌ 2,5-Diketo-3-deoxy-D-gluconate in the cytosol_0. 5-Dehydro-4-deoxy-D-glucuronate ketol-isomerase (EC 5.3.1.17), encoded by Lelliottia_amnigena_S10_bc10__testmultiplegenomes.RAST.CDS.1809.
- NAD + 2-keto-3-deoxygluconate ⇌ NADH + H+ + 2,5-Diketo-3-deoxy-D-gluconate in the cytosol_0. 2-Dehydro-3-deoxy-D-gluconate:NAD+ 5-oxidoreductase (EC 1.1.1.125, 1.1.1.127), encoded by Lelliottia_amnigena_S10_bc10__testmultiplegenomes.RAST.CDS.4856 or Lelliottia_amnigena_S10_bc10__testmultiplegenomes.RAST.CDS.1808 or Lelliottia_amnigena_S10_bc10__testmultiplegenomes.RAST.CDS.4857.
- L-Arabinose ⇌ L-Ribulose in the cytosol_0. L Arabinose aldose ketose isomerase (EC 5.3.1.4), encoded by Lelliottia_amnigena_S10_bc10__testmultiplegenomes.RAST.CDS.3596.
- ATP + L-Ribulose → ADP + H+ + L-ribulose-5-phosphate in the cytosol_0. ATP:L-ribulose 5-phosphotransferase (EC 2.7.1.16), encoded by Lelliottia_amnigena_S10_bc10__testmultiplegenomes.RAST.CDS.3597.
- L-ribulose-5-phosphate ⇌ D-Xylulose5-phosphate in the cytosol_0. L-ribulose-5-phosphate 4-epimerase (EC 5.1.3.4), encoded by Lelliottia_amnigena_S10_bc10__testmultiplegenomes.RAST.CDS.3595.
- Xylose ⇌ D-Lyxulose in the cytosol_0. D xylose aldose ketose isomerase (EC 5.3.1.5), encoded by Lelliottia_amnigena_S10_bc10__testmultiplegenomes.RAST.CDS.3044 or Lelliottia_amnigena_S10_bc10__testmultiplegenomes.RAST.CDS.3045.
- ATP + D-Lyxulose → ADP + H+ + D-Xylulose5-phosphate in the cytosol_0. ATP:D-xylulose 5-phosphotransferase (EC 2.7.1.17), encoded by Lelliottia_amnigena_S10_bc10__testmultiplegenomes.RAST.CDS.3046.
- UTP + Glucose-1-phosphate → PPi + UDP-glucose in the cytosol_0. UTP:alpha-D-glucose-1-phosphate uridylyltransferase (EC 2.7.7.9), encoded by Lelliottia_amnigena_S10_bc10__testmultiplegenomes.RAST.CDS.906 or Lelliottia_amnigena_S10_bc10__testmultiplegenomes.RAST.CDS.411 or Lelliottia_amnigena_S10_bc10__testmultiplegenomes.RAST.CDS.409 or Lelliottia_amnigena_S10_bc10__testmultiplegenomes.RAST.CDS.410.
- H2O + 2 NAD + UDP-glucose ⇌ 2 NADH + 3 H+ + UDPglucuronate in the cytosol_0. UDP glucose NAD plus 6 oxidoreductase (EC 1.1.1.22), encoded by Lelliottia_amnigena_S10_bc10__testmultiplegenomes.RAST.CDS.892 or Lelliottia_amnigena_S10_bc10__testmultiplegenomes.RAST.CDS.893.
- D-Galacturonate ⇌ D-Tagaturonate in the cytosol_0. D Galacturonate aldose ketose isomerase (EC 5.3.1.12), encoded by Lelliottia_amnigena_S10_bc10__testmultiplegenomes.RAST.CDS.2102.
- NAD + D-Altronate ⇌ NADH + H+ + D-Tagaturonate in the cytosol_0. D-Altronate:NAD+ 3-oxidoreductase (EC 1.1.1.58), encoded by (Lelliottia_amnigena_S10_bc10__testmultiplegenomes.RAST.CDS.5440 or Lelliottia_amnigena_S10_bc10__testmultiplegenomes.RAST.CDS.5441 or Lelliottia_amnigena_S10_bc10__testmultiplegenomes.RAST.CDS.5439) or (Lelliottia_amnigena_S10_bc10__testmultiplegenomes.RAST.CDS.5441 or Lelliottia_amnigena_S10_bc10__testmultiplegenomes.RAST.CDS.5439 or Lelliottia_amnigena_S10_bc10__testmultiplegenomes.RAST.CDS.5440).
- galacturonate ⇌ D-Tagaturonate in the cytosol_0. D-Galacturonate aldose-ketose-isomerase (EC 5.3.1.12), encoded by Lelliottia_amnigena_S10_bc10__testmultiplegenomes.RAST.CDS.2102.
- ATP + L-Lyxulose → ADP + H+ + L-Xylulose 1-phosphate in the cytosol_0. ATP L xylulose 1 phosphotransferase (EC 2.7.1.5), encoded by Lelliottia_amnigena_S10_bc10__testmultiplegenomes.RAST.CDS.2735.
- D-Altronate → H2O + 2-keto-3-deoxygluconate in the cytosol_0. D altronate hydro lyase 2 dehydro 3 deoxy D gluconate forming (EC 4.2.1.7), encoded by Lelliottia_amnigena_S10_bc10__testmultiplegenomes.RAST.CDS.2101.
- NAD + D-Mannonate ⇌ NADH + H+ + D-Fructuronate in the cytosol_0. D-Mannonate:NAD+ 5-oxidoreductase (EC 1.1.1.57), encoded by Lelliottia_amnigena_S10_bc10__testmultiplegenomes.RAST.CDS.5285 or Lelliottia_amnigena_S10_bc10__testmultiplegenomes.RAST.CDS.5286 or Lelliottia_amnigena_S10_bc10__testmultiplegenomes.RAST.CDS.5284 or Lelliottia_amnigena_S10_bc10__testmultiplegenomes.RAST.CDS.1066.
- Glucuronate ⇌ D-Fructuronate in the cytosol_0. D glucuronate aldose ketose isomerase (EC 5.3.1.12), encoded by Lelliottia_amnigena_S10_bc10__testmultiplegenomes.RAST.CDS.2102.
- D-Mannonate → H2O + 2-keto-3-deoxygluconate in the cytosol_0. D-mannonate hydro-lyase (EC 4.2.1.8), encoded by Lelliottia_amnigena_S10_bc10__testmultiplegenomes.RAST.CDS.5276 or Lelliottia_amnigena_S10_bc10__testmultiplegenomes.RAST.CDS.1064 or Lelliottia_amnigena_S10_bc10__testmultiplegenomes.RAST.CDS.5277.
- L-Lyxulose ⇌ L-Lyxose in the cytosol_0. L lyxose aldose ketose isomerase (EC 5.3.1.-), encoded by Lelliottia_amnigena_S10_bc10__testmultiplegenomes.RAST.CDS.2736.